# Arginine and proline metabolism - Spiroplasma chinense
KEGG pathway schi00330
Organism: Spiroplasma chinense (Prokaryotes > Bacteria > Mycoplasmatota > Spiroplasma)
Projected from a reference pathway through KEGG orthologs, so not all of it need apply to this organism.
Class: Metabolism > Amino acid metabolism

Reactions:
(S)-1-Pyrroline-5-carboxylate <=> L-Proline. L-Proline + NADP+ <=> (S)-1-Pyrroline-5-carboxylate + NADPH + H+ (R01251, EC 1.5.1.2). Catalysed by pyrroline-5-carboxylate reductase: proC (SCHIN_v1c07610).
(S)-1-Pyrroline-5-carboxylate <=> L-Proline. L-Proline + NAD+ <=> (S)-1-Pyrroline-5-carboxylate + NADH + H+ (R01248, EC 1.5.1.2). Catalysed by pyrroline-5-carboxylate reductase: proC.
L-1-Pyrroline-3-hydroxy-5-carboxylate => Hydroxyproline. Hydroxyproline + NAD+ <=> L-1-Pyrroline-3-hydroxy-5-carboxylate + NADH + H+ (R03291, EC 1.5.1.2). Catalysed by pyrroline-5-carboxylate reductase: proC.
L-1-Pyrroline-3-hydroxy-5-carboxylate => Hydroxyproline. Hydroxyproline + NADP+ <=> L-1-Pyrroline-3-hydroxy-5-carboxylate + NADPH + H+ (R03293, EC 1.5.1.2). Catalysed by pyrroline-5-carboxylate reductase: proC.
L-Proline <=> D-Proline (R01255, EC 5.1.1.4). Catalysed by proline racemase: prdF (SCHIN_v1c02030).
D-Proline => 5-Aminopentanoate. 5-Aminopentanoate <=> D-Proline (R02825, EC 1.21.4.1). Catalysed by D-proline reductase (dithiol) PrdA: prdA (SCHIN_v1c02000); D-proline reductase (dithiol) PrdB: prdB (SCHIN_v1c02020).
